One subsystem of Vibrio_splendidus_S51_bc46__testmultiplegenomes_RAST_fbamodel_SEED_model (TheMEMOLab/SalmonMicrobialGenomeAtlas_SMGA), a genome-scale metabolic model of Vibrio splendidus: 5 reactions and 7 genes.
The model file names no subsystems; reactions are grouped by the subsystem or pathway that their identifiers have in BiGG, VMH, KEGG or MetaCyc, so a group may be only a fragment of its pathway.

- PPi + Carboxyadenylated-MPT-synthases => ATP + MPT Synthases in the cytosol_0. adenylyltransferase and sulfurtransferase MOCS3 (EC 2.7.7.80), encoded by Vibrio_splendidus_S51_bc46__testmultiplegenomes.RAST.CDS.4789 or Vibrio_splendidus_S51_bc46__testmultiplegenomes.RAST.CDS.3111.
- Molybdopterin + 2 MPT Synthases => H2O + 8-amino-2,12,12-trihydroxy-4,4a,5a,6,9,10,11,11a,12,12a-decahydro-[1,3,2]dioxaphosphinino[4',5':5,6]pyrano[3,2-g]pteridine 2-oxide + 2 Thiocarboxylated-MPT-synthases in the cytosol_0. thiocarboxylated molybdopterin synthase cyclic pyranopterin monophosphate sulfurtransferase (EC 2.8.1.12), encoded by Vibrio_splendidus_S51_bc46__testmultiplegenomes.RAST.CDS.2195.
- H2O + (8S)-3',8-cyclo-7,8-dihydroguanosine 5'-triphosphate <=> PPi + 8-amino-2,12,12-trihydroxy-4,4a,5a,6,9,10,11,11a,12,12a-decahydro-[1,3,2]dioxaphosphinino[4',5':5,6]pyrano[3,2-g]pteridine 2-oxide in the cytosol_0. rxn45996_c0 (EC 4.6.1.17), encoded by Vibrio_splendidus_S51_bc46__testmultiplegenomes.RAST.CDS.2197.
- S-Adenosyl-L-methionine + GTP + A(H2) <=> L-Methionine + H+ + 5'-Deoxyadenosine + an oxidized electron carrier + (8S)-3',8-cyclo-7,8-dihydroguanosine 5'-triphosphate in the cytosol_0. rxn45425_c0 (EC 4.1.99.22), encoded by Vibrio_splendidus_S51_bc46__testmultiplegenomes.RAST.CDS.2199.
- H+ + Molybdate + 5'-O-{[({[(5aR,8R,9aR)-2-amino-4-oxo-6-sulfanyl-7-sulfido-3,5,5a,8,9a,10-hexahydro-4H-pyrano[3,2-g]pteridin-8-yl]methoxy}phosphinato)oxy]phosphinato}adenosine => H2O + AMP + Mo-molybdopterin in the cytosol_0. adenylyl molybdopterin molybdate molybdate transferase AMP forming (EC 2.10.1.1), encoded by Vibrio_splendidus_S51_bc46__testmultiplegenomes.RAST.CDS.1635 or Vibrio_splendidus_S51_bc46__testmultiplegenomes.RAST.CDS.4790.

Genes: Vibrio_splendidus_S51_bc46__testmultiplegenomes.RAST.CDS.4789, Vibrio_splendidus_S51_bc46__testmultiplegenomes.RAST.CDS.3111, Vibrio_splendidus_S51_bc46__testmultiplegenomes.RAST.CDS.2199, Vibrio_splendidus_S51_bc46__testmultiplegenomes.RAST.CDS.2197, Vibrio_splendidus_S51_bc46__testmultiplegenomes.RAST.CDS.1635, Vibrio_splendidus_S51_bc46__testmultiplegenomes.RAST.CDS.4790, Vibrio_splendidus_S51_bc46__testmultiplegenomes.RAST.CDS.2195

Subsystem: molybdenum cofactor biosynthesis